CTP biosynthesis via salvage pathway in Weissella oryzae SG25

Class: Pyrimidine metabolism. Proteins placed by automatic annotation (unreviewed entries).

Sub-pathway: CTP from cytidine
Step 1 of 3: uridine/cytidine kinase (EC 2.7.1.48). Genes: udk (WOSG25_070560, A0A069CUA0)
  uridine + ATP = UMP + ADP + H(+) [RHEA:16825]
  cytidine + ATP = CMP + ADP + H(+) [RHEA:24674]
